Protoporphyrin-IX biosynthesis in Corchorus olitorius

Class: Porphyrin-containing compound metabolism. Proteins placed by automatic annotation (unreviewed entries).

Sub-pathway: 5-aminolevulinate from L-glutamyl-tRNA(Glu)
Step 1 of 2: glutamyl-tRNA reductase (EC 1.2.1.70). Genes: COLO4_35335 (A0A1R3GHH8)
  (S)-4-amino-5-oxopentanoate + tRNA(Glu) + NADP(+) = L-glutamyl-tRNA(Glu) + NADPH + H(+) [RHEA:12344]

Sub-pathway: coproporphyrinogen-III from 5-aminolevulinate
Step 1 of 4: porphobilinogen synthase (EC 4.2.1.24). Genes: COLO4_24698 (A0A1R3I7Y4)
  2 5-aminolevulinate = porphobilinogen + 2 H2O + H(+) [RHEA:24064]
Step 3 of 4: uroporphyrinogen-III synthase (EC 4.2.1.75). Genes: COLO4_26457 (A0A1R3HX77)
  hydroxymethylbilane = uroporphyrinogen III + H2O [RHEA:18965]
Step 4 of 4: uroporphyrinogen decarboxylase (EC 4.1.1.37). Genes: COLO4_17553 (A0A1R3JCF2)
  uroporphyrinogen III + 4 H(+) = coproporphyrinogen III + 4 CO2 [RHEA:19865]

Sub-pathway: protoporphyrin-IX from protoporphyrinogen-IX
Step 1 of 1: protoporphyrinogen oxidase (EC 1.3.3.4). Genes: COLO4_23120 (A0A1R3IIG9), COLO4_08751 (A0A1R3KEP7)
  protoporphyrinogen IX + 3 O2 = protoporphyrin IX + 3 H2O2 [RHEA:25576]

Not placed at a step:
Other members. Genes: COLO4_33043 (A0A1R3GWW3), COLO4_22070 (A0A1R3IPC6)
